EMBL GEMs Pararhizobium antarcticum 59: Pyrimidine catabolism
Organism: Pararhizobium antarcticum 59
3 reactions and 3 genes.
The model file names no subsystems; reactions are grouped by the subsystem or pathway that their identifiers have in BiGG, VMH, KEGG or MetaCyc, so a group may be only a fragment of its pathway.

- 5,6-dihydrouracil + H2O → H+ + N-Carbamoyl-beta-alanine in the cytosol. Dihydropyrimidinase (5,6-dihydrouracil) (EC 3.5.2.2), encoded by WP_071832535.1.
- 2 H+ + H2O + N-Carbamoyl-beta-alanine → Beta-Alanine + CO2 + Ammonium in the cytosol. B-ureidopropionase (EC 3.5.1.6), encoded by WP_071832614.1.
- 5,6-dihydrouracil + NADP+ ⇌ H+ + NADPH + Uracil in the cytosol. Dihydrouracil dehydrogenase (NADP) (EC 1.3.1.2), encoded by WP_071832611.1.

Genes: WP_071832535.1, WP_071832611.1, WP_071832614.1